A KEGG organism pathway
Organism: Janthinobacterium tructae (Prokaryotes > Bacteria > Betaproteobacteria > Janthinobacterium)
Genes are placed on KEGG's reference pathway by orthology. The organism may not use every step.

[Reactions]
- Daidzin => Daidzein. Daidzin + H2O <=> Daidzein + beta-D-Glucose (R13051, EC 3.2.1.21). Catalysed by beta-glucosidase: FJQ89_06230; beta-glucosidase: FJQ89_24885.
- Genistin => Genistein. Genistin + H2O <=> Genistein + beta-D-Glucose (R13052, EC 3.2.1.21). Catalysed by beta-glucosidase: FJQ89_06230; beta-glucosidase: FJQ89_24885.
- Isoquercitrin => Quercetin. Isoquercitrin + H2O <=> Quercetin + beta-D-Glucose (R13065, EC 3.2.1.21). Catalysed by beta-glucosidase: FJQ89_06230; beta-glucosidase: FJQ89_24885.
- Naringenin 7-O-beta-D-glucoside => Naringenin. Naringenin 7-O-beta-D-glucoside + H2O <=> Naringenin + beta-D-Glucose (R13081, EC 3.2.1.21). Catalysed by beta-glucosidase: FJQ89_06230; beta-glucosidase: FJQ89_24885.

Name of this pathway: Degradation of flavonoids - Janthinobacterium tructae
KEGG pathway jas00946
Class: Metabolism > Biosynthesis of other secondary metabolites
